Organism: Oceanobacillus bengalensis. Proteins placed by automatic annotation (unreviewed entries).

Member: coproporphyrinogen III oxidase (coproporphyrin-forming) (EC 1.3.3.15). Genes: hemY (D8M05_01555, A0A494Z9U9)
  coproporphyrinogen III + 3 O2 = coproporphyrin III + 3 H2O2 [RHEA:43436]
Member: coproporphyrin ferrochelatase (EC 4.99.1.9). Genes: hemH (D8M05_01550, A0A494Z903)
  Fe-coproporphyrin III + 2 H(+) = coproporphyrin III + Fe(2+) [RHEA:49572]

Pathway: protoheme biosynthesis (porphyrin-containing compound metabolism) in Oceanobacillus bengalensis.
